Glycerol degradation via glycerol kinase pathway in Tyto alba

Class: Polyol metabolism. Proteins placed by automatic annotation (unreviewed entries).

Other members. Genes: N341_12462 (A0A093FFY2), N341_08143 (A0A093GUH1)
